Organism: Physcomitrium patens
Source: MapMan bin assignment (PLAZA 5.0)

Genes assigned to this bin (1):
- LOC112286763 (phosphoserine aminotransferase 1, chloroplastic)

MapMan bin: Amino acid metabolism > biosynthesis > serine family > non-photorespiratory serine > phosphoserine aminotransferase
Identifier: 4.1.4.1.2
Parent bin: Amino acid metabolism > biosynthesis > serine family > non-photorespiratory serine
